# Biosynthesis of various alkaloids - Paraburkholderia phenoliruptrix
KEGG pathway bpx00996
Organism: Paraburkholderia phenoliruptrix (Prokaryotes > Bacteria > Betaproteobacteria > Paraburkholderia)
Projected from a reference pathway through KEGG orthologs, so not all of it need apply to this organism.
Class: Metabolism > Biosynthesis of other secondary metabolites

## Reactions
* Feruloyl-CoA => 4-Hydroxy-3-methoxyphenyl-beta-hydroxypropanoyl-CoA. Feruloyl-CoA + H2O <=> 4-Hydroxy-3-methoxyphenyl-beta-hydroxypropanoyl-CoA (R05772, EC 4.1.2.61). Catalysed by feruloyl-CoA hydratase/lyase: BUPH_00501.
* 4-Hydroxy-3-methoxyphenyl-beta-hydroxypropanoyl-CoA <=> 4-Hydroxy-3-methoxy-benzaldehyde + Acetyl-CoA (R05773, EC 4.1.2.61). Catalysed by feruloyl-CoA hydratase/lyase: BUPH_00501.

## Compounds on the reference map, across all species
Acetyl-CoA; Phosphoenolpyruvate; L-Tryptophan; L-Phenylalanine; Malonyl-CoA; Anthranilate; Benzoate; Cholesterol; p-Coumaroyl-CoA; Chorismate; Prephenate; Caffeoyl-CoA; Feruloyl-CoA; trans-Cinnamate; Shikimate; 2-Methylpropanoyl-CoA; Squalene; 4-Hydroxy-3-methoxy-benzaldehyde; Salicylate; (S)-2,3-Epoxysqualene; Caffeate; Ferulate; Ephedrine; Camptothecin; (+)-(1S,2S)-Pseudoephedrine; N-Methylanthranilate; 3-alpha(S)-Strictosidine; (R)-2-Methylimino-1-phenylpropan-1-ol; N-Acetylanthranilate; Cinchonine; Solanidine; Capsaicin; 4-Hydroxy-3-methoxyphenyl-beta-hydroxypropanoyl-CoA; D-Cathine; Cathinone; Euphol; Hopane-29-acetate; Azadirachtin A; Cucurbitacin B; Cucurbitacin C; Cucurbitacin D; Cucurbitacin E; Cucurbitacin I; Acronycine; Dictamnine; Melicopicine; Peganine; Rutacridone; Skimmianine; Solanine; Tomatidine; Tomatine; Cinchonidine; N-Methylanthraniloyl-CoA; 1,3-Dihydroxy-N-methylacridone; Vanillylamine; 4-Hydroxy-2-quinolone; (-)-Norephedrine; Platydesmine; Pumiloside; Strictosamide; Deoxypumiloside; Cinchoninone; Cinchonamine; Corynantheal; Pyruvophenone; 8-Methyl-6-nonenoic acid; Cucurbitadienol; 11-Oxocucurbitadienol; (6E)-8-Methylnon-6-enoyl-CoA; 19-Hydroxycucurbitadienol; 19,25-Dihydroxycucurbitadienol; Deacetylcucurbitacin C; 11-Carbonyl-20beta-hydroxycucurbitadienol; 11-Carbonyl-2beta,20beta-dihydroxycucurbitadienol; 22-Hydroxycholesterol; 22,26-Dihydroxycholesterol; 16alpha,22,26-Trihydroxycholesterol

## Related pathways
* Glycolysis / Gluconeogenesis; Steroid biosynthesis; Phenylalanine, tyrosine and tryptophan biosynthesis
